Organism: Malus domestica
Source: MapMan bin assignment (PLAZA 5.0)

Genes assigned to this bin (5):
MD05G1263500, MD05G1313200, MD06G1032500, MD10G1241200, MD10G1295400

MapMan bin: Multi-process regulation > Programmed Cell Death (PCD) system > PCD regulatory protein (LSD/LOL)
Identifier: 27.2.1
Parent bin: Multi-process regulation > Programmed Cell Death (PCD) system
